Organism: Populus trichocarpa
Source: PoplarCyc Gramene table (computationally predicted pathway/genome database)

Reactions in order:
1. 4-aminobutanoate + pyruvate => succinate semialdehyde + L-alanine (EC 2.6.1.96)
   no enzyme is linked to this step in the database
2. succinate semialdehyde + H2O + NAD+ => succinate + NADH + 2 H+ (EC 1.2.1.24)
   enzyme: succinate-semialdehyde dehydrogenase (NAD+), encoded by GDPS-46339

Genes (1): GDPS-46339

Pathway name: 4-aminobutyrate degradation IV

Identifier: PWY-6473
Synonyms: GABA metabolism during fruit ripening; 4-aminobutyrate degradation IV; 4-aminobutanoic acid degradation IV
Pathway class: 4-Aminobutanoate Degradation
Evidence in the reference record: computational

Summary (from the reference record of this pathway):
General background: 4-aminobutyrate (syn. γ-aminobutyrate - GABA), a non-protein amino acid represents an important component of the free amino acid pool in plants [PMID 10529826]. It has been demonstrated that GABA is involved in many physiological incidents in plants such as stress protection, contribution to C:N balance, regulation of cytosolic pH, defense against pathogens, and a role of osmoregulation in the cell (for comprehensive review see [PMID 15003233]. In addition a new role has been attributed to GABA, the role of a signaling compound involved in plant glutamate regulation [PMID 14624837] [PMID 15003233]. About the pathway: The degradation of γ:-aminobutyrate (also referred to as GABA shunt) comprises basically three enzymatic steps, a decarboyxlation step from glutamate (compare L-glutamate degradation IV), a transamination step that converts GABA into succinic semialdehyde followed by a dehydrogenase that forms succinate. Succinate than may enter the TCA cycle II (eukaryotic) which is a central component of carbohydrate metabolism. The following enzyme, succinic semialdehyde dehydrogenase (SSADH) can catalyze the turnover of the semialdehyde to succinate either using NAD or NADP as cofactors. So far only the NAD-dependent succinic semialdehyde dehydrogenase has been identified and characterized in <Arabidopsis thaliana [PMID 12740438] [PMID 10517851]. Arabiodpsis mutants deficient in SSADH are characterized by the accumulation of reactive oxygen intermediates (ROI) that causes necrotic lesions and dwarfism. Moreover these plants accumulate γ-hydroxybutyrate a side product which may be the reason for observed aberrant phenotypes indicating a possible relationship between GABA shunt and the occurrence of ROI [PMID 15642352]. About This Pathway 4-aminobutanoate is a neurotransmitter inhibitor and is known to lower the blood pressure in humans [PMID 12627188]. The foods containing 4-aminobutanoate or GABA receives a lot of attention due to their known human health benefits. Wheat germ, wine and chocolate are some of the food products containing 4-aminobutanoate. Several plants synthesize GABA under stress conditions such as anaerobic conditions, low pH, low or high temperatures, darkness, and mechanical manipulation. GABA in plants provides protection against oxidative stress, and is also involved in pollen growth and development. Solanum lycopersicum plants have relatively higher levels of GABA [PMID 17955994], the molecular mechanism underlying GABA accumulation and catabolism is only now being revealed with several enzymes in this pathways being cloned and characterized [PMID 18713763]. It is currently assumed that the main GABA transaminase in plants utilizes pyruvate rather than 2-ketoglutarate. In Arabidopsis thaliana, only the AT3G22200-LER gene, which encodes a pyruvate-dependent transminase (GABA-TP), have been isolated. In an in vitro study, recombinant Arabidopsis GABA-TP used pyruvate and glyoxylate but not 2;-ketoglutarate as an amine acceptor. The GABA contents in flowers of an Arabidopsis GABA-TP-disrupted mutant were 100-fold higher than those measured in wild-type plants [PMID 12859897]. Transaminase activity has also been studied in soybean seeds, rice roots, tobacco leaves, radish mature leaves, tomato leaves and potato tubers, and in all of these cases, pyruvate-dependent activities were 1.2-19 times higher than 2-ketoglutarate-dependent activities [PMID 16658005, 16663565]. The dehydrogenases studied from plants so far appear to prefer NAD [PMID 18713763].
